Regulon: Brast01G064700 targets (part 1 of 2)
Species: Brachypodium stacei
Database: PlantRegMap
Method: promoter scan with the factor's binding motif, no further support

Genes with the motif in their promoter (3034):
Brast01G000100, Brast01G001400, Brast01G002200, Brast01G002300, Brast01G005600, Brast01G006500, Brast01G006900, Brast01G007000, Brast01G007900, Brast01G009600, Brast01G010200, Brast01G010300, Brast01G011600, Brast01G012600, Brast01G014400, Brast01G014700, Brast01G014800, Brast01G015400, Brast01G019800, Brast01G020500, Brast01G020900, Brast01G021600, Brast01G021800, Brast01G024100, Brast01G024300,
Brast01G024700, Brast01G025000, Brast01G026900, Brast01G027600, Brast01G027700, Brast01G027900, Brast01G028800, Brast01G030100, Brast01G031400, Brast01G031800, Brast01G033600, Brast01G034800, Brast01G041600, Brast01G043800, Brast01G046000, Brast01G046100, Brast01G047400, Brast01G048500, Brast01G049000, Brast01G050900, Brast01G057500, Brast01G058000, Brast01G062300, Brast01G063600, Brast01G065200,
Brast01G066500, Brast01G066700, Brast01G068900, Brast01G071000, Brast01G073400, Brast01G074300, Brast01G077300, Brast01G079000, Brast01G079400, Brast01G079500, Brast01G081600, Brast01G082200, Brast01G086100, Brast01G086200, Brast01G088600, Brast01G090800, Brast01G091500, Brast01G097100, Brast01G098700, Brast01G100300, Brast01G101900, Brast01G104700, Brast01G106000, Brast01G110700, Brast01G111000,
Brast01G112700, Brast01G113600, Brast01G118000, Brast01G122100, Brast01G123200, Brast01G123600, Brast01G126200, Brast01G126600, Brast01G128100, Brast01G129600, Brast01G134900, Brast01G136100, Brast01G137200, Brast01G137300, Brast01G137700, Brast01G138600, Brast01G140100, Brast01G140900, Brast01G141000, Brast01G143300, Brast01G144300, Brast01G146500, Brast01G149000, Brast01G149100, Brast01G153100,
Brast01G155200, Brast01G155300, Brast01G158200, Brast01G160900, Brast01G161300, Brast01G162800, Brast01G165500, Brast01G166000, Brast01G166500, Brast01G174900, Brast01G176400, Brast01G176700, Brast01G177000, Brast01G179300, Brast01G179400, Brast01G179500, Brast01G180800, Brast01G182400, Brast01G183700, Brast01G185000, Brast01G185600, Brast01G186900, Brast01G187100, Brast01G193100, Brast01G193500,
Brast01G193900, Brast01G197000, Brast01G200900, Brast01G202400, Brast01G204300, Brast01G204600, Brast01G205700, Brast01G205800, Brast01G206500, Brast01G208100, Brast01G208500, Brast01G209900, Brast01G211100, Brast01G214100, Brast01G215200, Brast01G218100, Brast01G218300, Brast01G218400, Brast01G219100, Brast01G219800, Brast01G220100, Brast01G220300, Brast01G221300, Brast01G224600, Brast01G224900,
Brast01G225300, Brast01G226300, Brast01G227400, Brast01G227900, Brast01G228700, Brast01G230900, Brast01G231700, Brast01G232300, Brast01G233600, Brast01G234100, Brast01G234600, Brast01G236900, Brast01G238400, Brast01G239200, Brast01G240500, Brast01G241900, Brast01G242100, Brast01G242300, Brast01G246200, Brast01G246400, Brast01G247800, Brast01G249600, Brast01G249700, Brast01G249800, Brast01G250400,
Brast01G253700, Brast01G254700, Brast01G255600, Brast01G255800, Brast01G258500, Brast01G259500, Brast01G259600, Brast01G260100, Brast01G261000, Brast01G261200, Brast01G263300, Brast01G264900, Brast01G265100, Brast01G265800, Brast01G266000, Brast01G267900, Brast01G268900, Brast01G270500, Brast01G273900, Brast01G274500, Brast01G276900, Brast01G277600, Brast01G278100, Brast01G282400, Brast01G283200,
Brast01G287700, Brast01G288600, Brast01G292000, Brast01G292700, Brast01G293200, Brast01G293800, Brast01G294900, Brast01G295000, Brast01G295100, Brast01G295400, Brast01G295800, Brast01G296200, Brast01G297100, Brast01G298400, Brast01G298800, Brast01G300200, Brast01G300300, Brast01G302800, Brast01G302900, Brast01G303400, Brast01G305900, Brast01G306700, Brast01G307800, Brast01G309600, Brast01G310400,
Brast01G311600, Brast01G312700, Brast01G313400, Brast01G314200, Brast01G315200, Brast01G315800, Brast01G317100, Brast01G318300, Brast01G318500, Brast01G319900, Brast01G321500, Brast01G321600, Brast01G322400, Brast01G322500, Brast01G322600, Brast01G323000, Brast01G324200, Brast01G324300, Brast01G326200, Brast01G326700, Brast01G328100, Brast01G328200, Brast01G328900, Brast01G330000, Brast01G330500,
Brast01G330700, Brast01G331100, Brast01G332700, Brast01G333400, Brast01G333500, Brast01G334700, Brast01G335500, Brast01G335700, Brast01G337700, Brast01G338200, Brast01G343700, Brast01G344200, Brast01G347600, Brast01G349200, Brast01G350600, Brast01G351400, Brast01G352400, Brast01G352600, Brast01G352900, Brast01G353400, Brast01G358600, Brast01G358700, Brast01G360400, Brast01G362400, Brast01G363000,
Brast01G363200, Brast01G364800, Brast01G365100, Brast01G365300, Brast01G365400, Brast01G365900, Brast01G366600, Brast01G366700, Brast01G367500, Brast01G368600, Brast01G371100, Brast01G371800, Brast01G372200, Brast01G373000, Brast01G375100, Brast01G375700, Brast01G376500, Brast01G377800, Brast01G378600, Brast01G378900, Brast01G379400, Brast01G379500, Brast01G379600, Brast01G380700, Brast01G382800,
Brast01G383900, Brast01G384100, Brast01G384400, Brast01G384600, Brast01G387500, Brast01G387600, Brast01G390500, Brast01G390800, Brast01G391100, Brast01G391500, Brast01G392100, Brast01G394100, Brast01G399200, Brast01G399800, Brast01G400300, Brast01G400400, Brast01G400500, Brast01G404600, Brast01G406000, Brast01G407400, Brast01G408000, Brast01G408700, Brast01G409200, Brast01G411200, Brast01G411300,
Brast01G411600, Brast01G412200, Brast02G000400, Brast02G000900, Brast02G001600, Brast02G001700, Brast02G002500, Brast02G002700, Brast02G004500, Brast02G004700, Brast02G005400, Brast02G005600, Brast02G005700, Brast02G006600, Brast02G006900, Brast02G007000, Brast02G007100, Brast02G007200, Brast02G007700, Brast02G009700, Brast02G011400, Brast02G012900, Brast02G013600, Brast02G014900, Brast02G017000,
Brast02G019100, Brast02G019200, Brast02G021200, Brast02G025700, Brast02G026700, Brast02G027000, Brast02G027900, Brast02G028100, Brast02G029600, Brast02G033000, Brast02G034000, Brast02G034200, Brast02G034800, Brast02G037200, Brast02G037400, Brast02G037600, Brast02G037700, Brast02G039700, Brast02G041500, Brast02G043300, Brast02G045100, Brast02G046100, Brast02G046800, Brast02G047500, Brast02G048000,
Brast02G048800, Brast02G049600, Brast02G050400, Brast02G050900, Brast02G051900, Brast02G053000, Brast02G053900, Brast02G055900, Brast02G056000, Brast02G056100, Brast02G057500, Brast02G061100, Brast02G062500, Brast02G062900, Brast02G063200, Brast02G069300, Brast02G070000, Brast02G071100, Brast02G072000, Brast02G072100, Brast02G075000, Brast02G075200, Brast02G075600, Brast02G076000, Brast02G076100,
Brast02G076500, Brast02G077700, Brast02G079600, Brast02G080700, Brast02G081700, Brast02G082400, Brast02G083700, Brast02G086100, Brast02G086200, Brast02G092400, Brast02G092900, Brast02G093100, Brast02G094900, Brast02G096200, Brast02G099500, Brast02G099800, Brast02G100300, Brast02G102800, Brast02G102900, Brast02G104900, Brast02G105000, Brast02G106200, Brast02G108300, Brast02G108500, Brast02G108900,
Brast02G109400, Brast02G109800, Brast02G109900, Brast02G110000, Brast02G110500, Brast02G111800, Brast02G111900, Brast02G113700, Brast02G115900, Brast02G117200, Brast02G119500, Brast02G122700, Brast02G124600, Brast02G126000, Brast02G127500, Brast02G133900, Brast02G136300, Brast02G137200, Brast02G137600, Brast02G137700, Brast02G138000, Brast02G139000, Brast02G139100, Brast02G145800, Brast02G147400,
Brast02G149800, Brast02G153800, Brast02G154300, Brast02G154400, Brast02G155100, Brast02G156300, Brast02G156400, Brast02G156500, Brast02G157100, Brast02G159300, Brast02G159500, Brast02G160600, Brast02G161300, Brast02G165300, Brast02G166500, Brast02G169800, Brast02G169900, Brast02G170000, Brast02G171600, Brast02G175000, Brast02G175400, Brast02G176000, Brast02G176200, Brast02G177200, Brast02G178400,
Brast02G179400, Brast02G180000, Brast02G181800, Brast02G183800, Brast02G186300, Brast02G188800, Brast02G189300, Brast02G192200, Brast02G192700, Brast02G192800, Brast02G195600, Brast02G195900, Brast02G196000, Brast02G197000, Brast02G198000, Brast02G198300, Brast02G200600, Brast02G201500, Brast02G201800, Brast02G205100, Brast02G206500, Brast02G206600, Brast02G206700, Brast02G206900, Brast02G208100,
Brast02G210200, Brast02G210500, Brast02G212500, Brast02G213500, Brast02G214400, Brast02G215800, Brast02G217200, Brast02G218800, Brast02G221900, Brast02G222000, Brast02G222500, Brast02G222800, Brast02G223100, Brast02G223600, Brast02G223700, Brast02G223800, Brast02G224800, Brast02G225600, Brast02G225800, Brast02G227900, Brast02G229700, Brast02G229900, Brast02G231500, Brast02G231600, Brast02G231700,
Brast02G232900, Brast02G233000, Brast02G233300, Brast02G234300, Brast02G237800, Brast02G237900, Brast02G238000, Brast02G239300, Brast02G240400, Brast02G240800, Brast02G241300, Brast02G242400, Brast02G242700, Brast02G243000, Brast02G243300, Brast02G244300, Brast02G246200, Brast02G247100, Brast02G247300, Brast02G247400, Brast02G247700, Brast02G248600, Brast02G249500, Brast02G252200, Brast02G252900,
Brast02G253700, Brast02G255900, Brast02G256400, Brast02G256500, Brast02G256700, Brast02G258100, Brast02G259100, Brast02G261200, Brast02G261600, Brast02G262600, Brast02G263100, Brast02G263600, Brast02G263700, Brast02G265600, Brast02G270500, Brast02G270600, Brast02G273500, Brast02G273900, Brast02G274100, Brast02G274200, Brast02G276900, Brast02G277600, Brast02G278700, Brast02G281200, Brast02G282100,
Brast02G282700, Brast02G283100, Brast02G283200, Brast02G284500, Brast02G287700, Brast02G289600, Brast02G290300, Brast02G291100, Brast02G291500, Brast02G291900, Brast02G293800, Brast02G294000, Brast02G294600, Brast02G298600, Brast02G299100, Brast02G303700, Brast02G303800, Brast02G303900, Brast02G304100, Brast02G304700, Brast02G305100, Brast02G305900, Brast02G307300, Brast02G307800, Brast02G308000,
Brast02G308800, Brast02G309000, Brast02G309200, Brast02G309900, Brast02G311100, Brast02G314200, Brast02G316300, Brast02G318300, Brast02G319500, Brast02G319800, Brast02G324300, Brast02G326400, Brast02G326500, Brast02G326600, Brast02G326800, Brast02G327400, Brast02G327700, Brast02G328000, Brast02G329000, Brast02G331100, Brast02G332100, Brast02G332900, Brast02G333400, Brast02G334600, Brast02G335100,
Brast02G335800, Brast02G336300, Brast02G336400, Brast02G336800, Brast02G338200, Brast02G340300, Brast02G342100, Brast02G342400, Brast02G342500, Brast02G345100, Brast02G345400, Brast02G345800, Brast02G345900, Brast02G346200, Brast02G348100, Brast02G350900, Brast02G351500, Brast02G351800, Brast02G351900, Brast02G352200, Brast02G352300, Brast02G352700, Brast02G353000, Brast02G353800, Brast02G354100,
Brast02G354200, Brast02G355100, Brast02G355200, Brast02G355300, Brast02G355900, Brast02G358100, Brast02G359000, Brast02G360300, Brast02G360900, Brast02G361200, Brast02G361300, Brast02G362500, Brast02G363000, Brast02G363200, Brast02G363600, Brast02G364100, Brast02G364400, Brast02G364600, Brast02G365300, Brast02G365400, Brast02G365900, Brast02G366900, Brast02G367600, Brast02G368000, Brast02G369500,
Brast02G371000, Brast02G371400, Brast02G371700, Brast02G372700, Brast02G373000, Brast02G373400, Brast02G373800, Brast02G374000, Brast02G374400, Brast02G374600, Brast02G374700, Brast02G375800, Brast02G376100, Brast02G377200, Brast02G377300, Brast02G377500, Brast02G377600, Brast02G378200, Brast02G378400, Brast02G379600, Brast02G380000, Brast02G380900, Brast02G381200, Brast02G382100, Brast02G382200,
Brast02G382400, Brast02G383600, Brast02G383700, Brast02G384200, Brast02G384300, Brast02G384400, Brast02G384500, Brast02G384900, Brast02G385100, Brast02G385300, Brast02G385400, Brast02G387900, Brast02G389000, Brast02G389100, Brast02G389500, Brast02G389700, Brast02G389800, Brast02G390100, Brast02G391800, Brast02G392000, Brast02G394100, Brast03G000200, Brast03G001600, Brast03G002100, Brast03G002200,
Brast03G002600, Brast03G002800, Brast03G003000, Brast03G004000, Brast03G005100, Brast03G006700, Brast03G006900, Brast03G007800, Brast03G008200, Brast03G008600, Brast03G008800, Brast03G009600, Brast03G009900, Brast03G010000, Brast03G010200, Brast03G010600, Brast03G013300, Brast03G014700, Brast03G015500, Brast03G015600, Brast03G018300, Brast03G021800, Brast03G021900, Brast03G023500, Brast03G023700,
Brast03G024000, Brast03G025700, Brast03G028000, Brast03G028200, Brast03G029000, Brast03G029900, Brast03G030300, Brast03G031000, Brast03G033500, Brast03G034300, Brast03G034600, Brast03G037100, Brast03G038900, Brast03G039900, Brast03G040600, Brast03G040700, Brast03G041700, Brast03G042200, Brast03G042700, Brast03G043000, Brast03G044200, Brast03G045200, Brast03G045600, Brast03G045800, Brast03G046400,
Brast03G046500, Brast03G047800, Brast03G048000, Brast03G049500, Brast03G051200, Brast03G051300, Brast03G051800, Brast03G051900, Brast03G054100, Brast03G055400, Brast03G056500, Brast03G057800, Brast03G058500, Brast03G058600, Brast03G058700, Brast03G058900, Brast03G059300, Brast03G060000, Brast03G060400, Brast03G061100, Brast03G061900, Brast03G062500, Brast03G063300, Brast03G063400, Brast03G065500,
Brast03G066300, Brast03G068100, Brast03G068200, Brast03G068900, Brast03G070000, Brast03G070200, Brast03G070400, Brast03G072500, Brast03G074100, Brast03G074900, Brast03G076800, Brast03G079300, Brast03G079700, Brast03G080800, Brast03G082100, Brast03G082200, Brast03G082300, Brast03G082400, Brast03G083400, Brast03G083700, Brast03G083900, Brast03G084100, Brast03G085700, Brast03G087300, Brast03G089300,
Brast03G089600, Brast03G091300, Brast03G092000, Brast03G092500, Brast03G093100, Brast03G094000, Brast03G094400, Brast03G095100, Brast03G095300, Brast03G095800, Brast03G096600, Brast03G097600, Brast03G098800, Brast03G099600, Brast03G101100, Brast03G101600, Brast03G101900, Brast03G102300, Brast03G103400, Brast03G103500, Brast03G104200, Brast03G107800, Brast03G108600, Brast03G109300, Brast03G109800,
Brast03G111200, Brast03G112100, Brast03G112800, Brast03G115000, Brast03G116600, Brast03G117200, Brast03G117500, Brast03G118100, Brast03G121000, Brast03G121600, Brast03G123000, Brast03G124000, Brast03G126300, Brast03G126900, Brast03G128800, Brast03G129500, Brast03G130000, Brast03G131100, Brast03G132200, Brast03G133000, Brast03G135400, Brast03G136200, Brast03G136300, Brast03G138300, Brast03G139600,
Brast03G140700, Brast03G140800, Brast03G141000, Brast03G141100, Brast03G142600, Brast03G143400, Brast03G144900, Brast03G146100, Brast03G148200, Brast03G150900, Brast03G151400, Brast03G153900, Brast03G154100, Brast03G154600, Brast03G155200, Brast03G156500, Brast03G157200, Brast03G157400, Brast03G158600, Brast03G159500, Brast03G160500, Brast03G161000, Brast03G161600, Brast03G161700, Brast03G162500,
Brast03G163100, Brast03G163200, Brast03G163300, Brast03G163400, Brast03G163500, Brast03G163800, Brast03G163900, Brast03G164900, Brast03G165900, Brast03G166200, Brast03G166600, Brast03G167900, Brast03G169400, Brast03G169500, Brast03G169600, Brast03G170600, Brast03G172000, Brast03G172600, Brast03G173000, Brast03G173100, Brast03G173900, Brast03G174200, Brast03G175100, Brast03G180000, Brast03G188000,
Brast03G188100, Brast03G189300, Brast03G189600, Brast03G190000, Brast03G190900, Brast03G191100, Brast03G191600, Brast03G192700, Brast03G193800, Brast03G193900, Brast03G196000, Brast03G196300, Brast03G197400, Brast03G200900, Brast03G201100, Brast03G203300, Brast03G203400, Brast03G203500, Brast03G209200, Brast03G210000, Brast03G211400, Brast03G214400, Brast03G216000, Brast03G216200, Brast03G217500,
Brast03G219700, Brast03G221700, Brast03G221900, Brast03G222000, Brast03G223800, Brast03G225100, Brast03G225400, Brast03G226600, Brast03G226800, Brast03G227000, Brast03G231300, Brast03G232400, Brast03G235400, Brast03G236300, Brast03G237300, Brast03G240400, Brast03G244200, Brast03G244700, Brast03G245200, Brast03G246200, Brast03G248000, Brast03G248300, Brast03G249700, Brast03G251000, Brast03G252400,
Brast03G252600, Brast03G253600, Brast03G254500, Brast03G254600, Brast03G256900, Brast03G258200, Brast03G260300, Brast03G260400, Brast03G261900, Brast03G263900, Brast03G264200, Brast03G265500, Brast03G266100, Brast03G266200, Brast03G269700, Brast03G274200, Brast03G274700, Brast03G278300, Brast03G279300, Brast03G280100, Brast03G280600, Brast03G282200, Brast03G283300, Brast03G285300, Brast03G285400,
Brast03G285700, Brast03G286700, Brast03G287500, Brast03G288000, Brast03G288500, Brast03G288600, Brast03G289400, Brast03G290100, Brast03G291000, Brast03G291900, Brast03G292500, Brast03G293000, Brast03G293400, Brast03G295600, Brast03G295700, Brast03G295800, Brast03G296900, Brast03G297000, Brast03G297300, Brast03G298400, Brast03G299100, Brast03G299500, Brast03G300000, Brast03G300500, Brast03G304800,
Brast03G305300, Brast03G306900, Brast03G307800, Brast03G308300, Brast03G308800, Brast03G309300, Brast03G309700, Brast03G310700, Brast03G311100, Brast03G312200, Brast04G001100, Brast04G001200, Brast04G003600, Brast04G003700, Brast04G003900, Brast04G007500, Brast04G009200, Brast04G009900, Brast04G010000, Brast04G010200, Brast04G011200, Brast04G012000, Brast04G012100, Brast04G013700, Brast04G013900,
Brast04G014100, Brast04G014200, Brast04G017000, Brast04G018500, Brast04G022100, Brast04G024300, Brast04G024700, Brast04G025500, Brast04G027300, Brast04G028100, Brast04G029700, Brast04G030800, Brast04G032500, Brast04G033300, Brast04G036300, Brast04G036600, Brast04G039100, Brast04G039900, Brast04G041200, Brast04G044900, Brast04G047300, Brast04G049100, Brast04G051600, Brast04G052000, Brast04G054400,
Brast04G057400, Brast04G058000, Brast04G058100, Brast04G058600, Brast04G058700, Brast04G060000, Brast04G062400, Brast04G062500, Brast04G062700, Brast04G064600, Brast04G065200, Brast04G067100, Brast04G068400, Brast04G069400, Brast04G070700, Brast04G071500, Brast04G072700, Brast04G073800, Brast04G074200, Brast04G074800, Brast04G077900, Brast04G080300, Brast04G083100, Brast04G085200, Brast04G086800,
Brast04G089100, Brast04G090600, Brast04G091200, Brast04G092300, Brast04G097500, Brast04G097600, Brast04G098200, Brast04G098300, Brast04G098500, Brast04G102700, Brast04G103000, Brast04G104200, Brast04G104700, Brast04G105900, Brast04G111300, Brast04G111600, Brast04G112100, Brast04G112400, Brast04G113000, Brast04G113700, Brast04G113800, Brast04G115500, Brast04G115900, Brast04G116100, Brast04G117500,
Brast04G119000, Brast04G119700, Brast04G120000, Brast04G120100, Brast04G120600, Brast04G121300, Brast04G125800, Brast04G126900, Brast04G128700, Brast04G129000, Brast04G129100, Brast04G129200, Brast04G129300, Brast04G134700, Brast04G139500, Brast04G143700, Brast04G145200, Brast04G145300, Brast04G146900, Brast04G148900, Brast04G149000, Brast04G149500, Brast04G149600, Brast04G150100, Brast04G150600,
Brast04G151500, Brast04G152000, Brast04G153000, Brast04G155500, Brast04G157900, Brast04G158100, Brast04G159300, Brast04G160400, Brast04G163200, Brast04G163800, Brast04G164900, Brast04G166500, Brast04G167800, Brast04G167900, Brast04G168600, Brast04G170100, Brast04G170200, Brast04G171400, Brast04G172100, Brast04G172700, Brast04G173500, Brast04G174100, Brast04G179500, Brast04G179600, Brast04G181100,
Brast04G182600, Brast04G182700, Brast04G184500, Brast04G188200, Brast04G189200, Brast04G189600, Brast04G190100, Brast04G190900, Brast04G192300, Brast04G192700, Brast04G194600, Brast04G194900, Brast04G196100, Brast04G197300, Brast04G197400, Brast04G200600, Brast04G201600, Brast04G201800, Brast04G201900, Brast04G202800, Brast04G204000, Brast04G205800, Brast04G206400, Brast04G206800, Brast04G207700,
Brast04G208000, Brast04G210700, Brast04G210900, Brast04G211800, Brast04G212300, Brast04G213000, Brast04G213400, Brast04G214000, Brast04G214100, Brast04G214200, Brast04G215700, Brast04G216500, Brast04G217300, Brast04G217500, Brast04G217600, Brast04G218600, Brast04G221400, Brast04G221700, Brast04G223200, Brast04G225300, Brast04G228200, Brast04G228400, Brast04G228500, Brast04G228600, Brast04G232500,
Brast04G233100, Brast04G233500, Brast04G233900, Brast04G234400, Brast04G235700, Brast04G238500, Brast04G239300, Brast04G239700, Brast04G242200, Brast04G242800, Brast04G243900, Brast04G244600, Brast04G245600, Brast04G246400, Brast04G246500, Brast04G247300, Brast04G248500, Brast04G249500, Brast04G252900, Brast04G253300, Brast04G253700, Brast04G258300, Brast04G259400, Brast04G259900, Brast04G263100,
Brast04G263300, Brast04G266200, Brast04G266600, Brast04G266700, Brast04G267800, Brast04G268200, Brast04G268300, Brast04G269000, Brast04G271200, Brast04G271800, Brast04G271900, Brast04G275400, Brast04G276400, Brast04G277500, Brast04G279500, Brast04G279600, Brast04G280800, Brast04G282600, Brast04G283300, Brast04G283900, Brast04G284800, Brast04G286600, Brast04G288100, Brast04G288500, Brast04G288600,
Brast04G288700, Brast04G289000, Brast04G289200, Brast04G289400, Brast04G289500, Brast04G290700, Brast04G293200, Brast04G293700, Brast04G293800, Brast04G293900, Brast04G294000, Brast04G294100, Brast04G294800, Brast04G295000, Brast04G296100, Brast04G296700, Brast04G296800, Brast04G297000, Brast04G297200, Brast04G297900, Brast04G298100, Brast04G299200, Brast04G301400, Brast04G301700, Brast04G301900,
Brast04G302100, Brast04G303200, Brast04G303300, Brast04G304000, Brast04G304500, Brast04G305100, Brast04G305600, Brast04G307000, Brast04G307500, Brast04G309300, Brast04G310800, Brast04G311600, Brast04G313100, Brast04G313400, Brast04G314200, Brast04G314800, Brast04G316600, Brast04G316700, Brast04G316800, Brast04G317900, Brast04G319500, Brast04G320000, Brast04G320700, Brast04G321800, Brast04G321900,
Brast04G322100, Brast04G322700, Brast04G322800, Brast04G323000, Brast04G323100, Brast04G323600, Brast04G324700, Brast04G325000, Brast04G325700, Brast04G328400, Brast04G328700, Brast04G329400, Brast04G329600, Brast04G329700, Brast04G330200, Brast04G331000, Brast04G331600, Brast04G333800, Brast04G334300, Brast04G334500, Brast04G335500, Brast04G336300, Brast04G336400, Brast04G336500, Brast04G337400,
Brast04G337800, Brast04G338000, Brast04G338700, Brast04G340400, Brast04G340500, Brast04G340600, Brast04G341200, Brast04G341300, Brast04G341400, Brast04G342500, Brast05G000900, Brast05G001200, Brast05G001600, Brast05G002600, Brast05G002700, Brast05G002800, Brast05G003000, Brast05G003100, Brast05G003400, Brast05G003500, Brast05G004000, Brast05G004300, Brast05G004500, Brast05G004700, Brast05G005600,
Brast05G005800, Brast05G006300, Brast05G006700, Brast05G007000, Brast05G008100, Brast05G008400, Brast05G008800, Brast05G010600, Brast05G011700, Brast05G012500, Brast05G012600, Brast05G012800, Brast05G015200, Brast05G016000, Brast05G016100, Brast05G016200, Brast05G016600, Brast05G017100, Brast05G017800, Brast05G018500, Brast05G018600, Brast05G019800, Brast05G020200, Brast05G021700, Brast05G022000,
Brast05G022400, Brast05G022500, Brast05G023600, Brast05G025100, Brast05G026200, Brast05G026700, Brast05G027300, Brast05G028100, Brast05G028800, Brast05G030500, Brast05G031000, Brast05G033100, Brast05G034000, Brast05G034400, Brast05G034700, Brast05G034900, Brast05G035200, Brast05G036800, Brast05G037100, Brast05G037200, Brast05G038500, Brast05G038700, Brast05G039300, Brast05G040000, Brast05G041800,
Brast05G043600, Brast05G044000, Brast05G046900, Brast05G047500, Brast05G049300, Brast05G049400, Brast05G049500, Brast05G049800, Brast05G051000, Brast05G051500, Brast05G052300, Brast05G052700, Brast05G052800, Brast05G054800, Brast05G055100, Brast05G055500, Brast05G056500, Brast05G056900, Brast05G057300, Brast05G059000, Brast05G059900, Brast05G062700, Brast05G063500, Brast05G063600, Brast05G064400,
Brast05G066000, Brast05G067000, Brast05G067300, Brast05G068700, Brast05G070600, Brast05G071900, Brast05G072700, Brast05G074100, Brast05G074800, Brast05G076000, Brast05G077200, Brast05G078800, Brast05G079300, Brast05G082200, Brast05G082800, Brast05G083500, Brast05G083700, Brast05G084000, Brast05G084500, Brast05G086600, Brast05G087100, Brast05G087900, Brast05G088000, Brast05G088700, Brast05G089100,
Brast05G090400, Brast05G092300, Brast05G093200, Brast05G093500, Brast05G095500, Brast05G095800, Brast05G097500, Brast05G097800, Brast05G097900, Brast05G099000, Brast05G101500, Brast05G103400, Brast05G104100, Brast05G105700, Brast05G106000, Brast05G106700, Brast05G106800, Brast05G107800, Brast05G108200, Brast05G108300, Brast05G112100, Brast05G113900, Brast05G114700, Brast05G115000, Brast05G116400,
Brast05G117500, Brast05G117700, Brast05G117800, Brast05G120400, Brast05G121700, Brast05G122500, Brast05G124900, Brast05G127300, Brast05G129100, Brast05G129500, Brast05G131700, Brast05G131800, Brast05G135000, Brast05G136300, Brast05G136400, Brast05G138100, Brast05G139100, Brast05G139300, Brast05G139700, Brast05G139900, Brast05G142500, Brast05G142600, Brast05G143000, Brast05G143800, Brast05G144900
